Putrescine biosynthesis via L-ornithine pathway in Trema orientale

Class: Amine and polyamine biosynthesis. Proteins placed by automatic annotation (unreviewed entries).

Sub-pathway: putrescine from L-ornithine
Step 1 of 1: ornithine decarboxylase (EC 4.1.1.17). Genes: TorRG33x02_103670 (A0A2P5F873)
  L-ornithine + H(+) = putrescine + CO2 [RHEA:22964]
